Glycosylphosphatidylinositol-anchor biosynthesis in Dicrurus megarhynchus

Class: Glycolipid biosynthesis. Proteins placed by automatic annotation (unreviewed entries).

Member: phosphatidylinositol N-acetylglucosaminyltransferase (EC 2.4.1.198). Genes: Piga (DICMEG_R03697, A0A7K9ZQE7)
  a 1,2-diacyl-sn-glycero-3-phospho-(1D-myo-inositol) + UDP-N-acetyl-alpha-D-glucosamine = a 6-(N-acetyl-alpha-D-glucosaminyl)-1-(1,2-diacyl-sn-glycero-3-phospho)-1D-myo-inositol + UDP + H(+) [RHEA:14789]
Other members. Genes: Pigo (DICMEG_R00579, A0A7K9ZAA1), Pigs (DICMEG_R02438, A0A7K9ZHU2), Pigw (DICMEG_R04658, A0A7K9ZKT2), Pigu (DICMEG_R11249, A0A7K9ZM24), Pigf (DICMEG_R10870, A0A7K9ZPE8), Pigl (DICMEG_R06119, A0A7K9ZQH1), Pigc (DICMEG_R08255, A0A7K9ZUC9), Pign (DICMEG_R07318, A0A7K9ZX70), Pigx (DICMEG_R03091, A0A7L0A0X9), Pigh (DICMEG_R12659, A0A7L0A1T9), Pigv (DICMEG_R04453, A0A7L0A8P8), Pigk (DICMEG_R04669, A0A7L0A8T1), Pigg (DICMEG_R07088, A0A7L0AAK1), Pigp (DICMEG_R01449, A0A7L0AI69)
